A KEGG organism pathway
Organism: Bacillus rugosus (Prokaryotes > Bacteria > Bacilli > Bacillus)
The steps and any description are KEGG's general ones. This genome's genes are matched to them by orthology.

## Reactions
L-Tyrosine <=> 3-(4-Hydroxyphenyl)pyruvate. L-Tyrosine + 2-Oxoglutarate <=> 3-(4-Hydroxyphenyl)pyruvate + L-Glutamate (R00734, EC 2.6.1.1, 2.6.1.57, 2.6.1.9). Catalysed by aspartate aminotransferase: aspB (M0696_11045); histidinol-phosphate aminotransferase: hisC (M0696_11170); aromatic-amino-acid transaminase: M0696_20755; aspartate aminotransferase: M0696_05405.
Tyramine => 4-Hydroxyphenylacetaldehyde. Tyramine + H2O + Oxygen <=> 4-Hydroxyphenylacetaldehyde + Ammonia + Hydrogen peroxide (R02382, EC 1.4.3.4). Catalysed by monoamine oxidase: M0696_10250.
4-Hydroxyphenylacetate => 3,4-Dihydroxyphenylacetate. 4-Hydroxyphenylacetate + Oxygen + NADH + H+ <=> 3,4-Dihydroxyphenylacetate + NAD+ + H2O (R02698, EC 1.14.14.9). Catalysed by 4-hydroxyphenylacetate 3-monooxygenase: hpaB (M0696_10075).
Succinate semialdehyde => Succinate. Succinate semialdehyde + NAD+ + H2O <=> Succinate + NADH + H+ (R00713, EC 1.2.1.16). Catalysed by succinate-semialdehyde dehydrogenase / glutarate-semialdehyde dehydrogenase: gabD (M0696_02255).
Succinate semialdehyde => Succinate. Succinate semialdehyde + NADP+ + H2O <=> Succinate + NADPH + H+ (R00714, EC 1.2.1.16, 1.2.1.79). Catalysed by succinate-semialdehyde dehydrogenase / glutarate-semialdehyde dehydrogenase: gabD.
Dopamine => 3,4-Dihydroxyphenylacetaldehyde. Dopamine + H2O + Oxygen <=> 3,4-Dihydroxyphenylacetaldehyde + Ammonia + Hydrogen peroxide (R04300, EC 1.4.3.4). Catalysed by monoamine oxidase: M0696_10250.
3-Methoxytyramine => 3-Methoxy-4-hydroxyphenylacetaldehyde. 3-Methoxytyramine + H2O + Oxygen <=> 3-Methoxy-4-hydroxyphenylacetaldehyde + Hydrogen peroxide + Ammonia (R04890, EC 1.4.3.4). Catalysed by monoamine oxidase: M0696_10250.
L-Noradrenaline => 3,4-Dihydroxymandelaldehyde. L-Noradrenaline + H2O + Oxygen <=> 3,4-Dihydroxymandelaldehyde + Ammonia + Hydrogen peroxide (R02532, EC 1.4.3.4). Catalysed by monoamine oxidase: M0696_10250.
L-Normetanephrine => 3-Methoxy-4-hydroxyphenylglycolaldehyde. L-Normetanephrine + H2O + Oxygen <=> 3-Methoxy-4-hydroxyphenylglycolaldehyde + Ammonia + Hydrogen peroxide (R04893, EC 1.4.3.4). Catalysed by monoamine oxidase: M0696_10250.
L-Adrenaline => 3,4-Dihydroxymandelaldehyde. L-Adrenaline + H2O + Oxygen <=> 3,4-Dihydroxymandelaldehyde + Methylamine + Hydrogen peroxide (R02919, EC 1.4.3.4). Catalysed by monoamine oxidase: M0696_10250.
L-Metanephrine => 3-Methoxy-4-hydroxyphenylglycolaldehyde. L-Metanephrine + H2O + Oxygen <=> 3-Methoxy-4-hydroxyphenylglycolaldehyde + Hydrogen peroxide + Methylamine (R04894, EC 1.4.3.4). Catalysed by monoamine oxidase: M0696_10250.
3-Hydroxyphenylacetate => 3,4-Dihydroxyphenylacetate. 3-Hydroxyphenylacetate + Oxygen + NADH + H+ <=> 3,4-Dihydroxyphenylacetate + NAD+ + H2O (R03299, EC 1.14.14.9). Catalysed by 4-hydroxyphenylacetate 3-monooxygenase: hpaB.
3,4-Dihydroxyphenylethyleneglycol <=> 3,4-Dihydroxymandelaldehyde. 3,4-Dihydroxyphenylethyleneglycol + NAD+ <=> 3,4-Dihydroxymandelaldehyde + NADH + H+ (R04880, EC 1.1.1.1). Catalysed by S-(hydroxymethyl)glutathione dehydrogenase / alcohol dehydrogenase: M0696_13425.

This pathway is Tyrosine metabolism - Bacillus rugosus.
KEGG pathway bry00350
Class: Metabolism > Amino acid metabolism
